Naphthalene degradation - Shewanella halifaxensis
KEGG pathway shl00626
Organism: Shewanella halifaxensis (Prokaryotes > Bacteria > other Gammaproteobacteria > Shewanella)
The steps and any description are KEGG's general ones. This genome's genes are matched to them by orthology.
Class: Metabolism > Xenobiotics biodegradation and metabolism

## Reactions
* 1-Hydroxymethylnaphthalene => 1-Naphthaldehyde. 1-Hydroxymethylnaphthalene + NAD+ <=> 1-Naphthaldehyde + NADH + H+ (R06917, EC 1.1.1.1). Catalysed by S-(hydroxymethyl)glutathione dehydrogenase / alcohol dehydrogenase: Shal_3111, Shal_4033; acetaldehyde dehydrogenase / alcohol dehydrogenase: Shal_2250; alcohol dehydrogenase: Shal_1196, Shal_0083, Shal_4036.
* (2-Naphthyl)methanol => 2-Naphthaldehyde. (2-Naphthyl)methanol + NAD+ <=> 2-Naphthaldehyde + NADH + H+ (R06927, EC 1.1.1.1). Catalysed by S-(hydroxymethyl)glutathione dehydrogenase / alcohol dehydrogenase: Shal_3111, Shal_4033; acetaldehyde dehydrogenase / alcohol dehydrogenase: Shal_2250; alcohol dehydrogenase: Shal_1196, Shal_0083, Shal_4036.
